One subsystem of 16bestgem Desmarestia herbacea MALE, a genome-scale metabolic model of Desmarestia herbacea: 3 reactions and 9 genes.

- chitin + H2O => 2 a chitodextrin in the cytosol. (1->4)-2-acetamido-2-deoxy-beta-D-glucan glycanohydrolase, encoded by (D_herbacea_M_contig9_15617_1) or (D_herbacea_M_contig222_5972_1) or (D_herbacea_M_contig57_12921_1) or (D_herbacea_M_contig539_12457_1 and D_herbacea_M_contig539_12456_1) or (D_herbacea_M_contig539_12457_1) or (D_herbacea_M_contig539_12456_1) or (D_herbacea_M_contig363_9418_1) or (D_herbacea_M_contig835_15268_1).
- H2O + N-Acetyl-D-glucosamine <=> D-glucosamine + acetate in the cytosol. N-acetylglucosamine deacetylase, encoded by D_herbacea_M_contig81_15109_1.
- D-glucosamine + ADP => D-glucosamine 6-phosphate + AMP + H+ in the cytosol. ADP-dependent N-acetyl-D-glucosamine kinase, encoded by D_herbacea_M_contig232_6314_1.

Subsystem: chitin degradation I (archaea)